# Protein biosynthesis > organelle machinery > mitochondrial ribosome biogenesis > large ribosomal subunit proteome > component bL27m

Organism: Marchantia polymorpha
Source: MapMan bin assignment (MapMan store resource 538)

Genes assigned to this bin (1):
- mapoly0102s0033

Identifier: 17.6.1.2.24
Parent bin: Protein biosynthesis > organelle machinery > mitochondrial ribosome biogenesis > large ribosomal subunit proteome
